Organism: Mus musculus (translated from human by orthology)

Regulation collected from pathway and interaction resources:
Pax5 (Paired box protein Pax-5) inhibits [this gene product] [BioGRID, HINT, HPRD, Lit-BM-17, SIGNOR; PMID 12153506, 10811620]
Phf12 (PHD finger protein 12) activates [this gene product] [SIGNOR; PMID 11390640]
Signalling regulators without a cited paper, each activates [this gene product]: Nfatc2 [Wang]
Ar (Androgen receptor) regulates transcription of [this gene product] [HTRIdb; PMID 20610535]
E2f4 (Transcription factor E2F4) regulates transcription of [this gene product] [HTRIdb, PAZAR, ReMap, DoRothEA confidence B; PMID 17531812]
Foxp3 (Forkhead box protein P3) regulates transcription of [this gene product] [HTRIdb; PMID 20554955]
Myc (Myc proto-oncogene protein) induces transcription of [this gene product] [TFactS; PMID 11085504]

Target: Tle4
Identifier: Q62441
Protein name: Transducin-like enhancer protein 4